EMBL GEMs Microbacterium mangrovi MUSC 115: Methylglyoxal Metabolism
Organism: Microbacterium mangrovi MUSC 115
3 reactions and 6 genes.
The model file names no subsystems; reactions are grouped by the subsystem or pathway that their identifiers have in BiGG, VMH, KEGG or MetaCyc, so a group may be only a fragment of its pathway.

1. Methylglyoxal synthase (MGSA), EC 4.2.3.3
   Dihydroxyacetone phosphate → Methylglyoxal + Phosphate  (cytosol)
   Genes: WP_039398980.1 (can also be spontaneous)

2. Aldose reductase (methylglyoxal) (ALR2), EC 1.1.1.-
   H+ + Methylglyoxal + NADPH → Acetol + NADP+  (cytosol)
   Genes: WP_039397099.1 or WP_039397121.1 or WP_039402632.1 or WP_039403086.1

3. L-Lactaldehyde:NADP+ 1-oxidoreductase (LALDO3), EC 1.2.1.49
   H+ + Methylglyoxal + NADPH → L-Lactaldehyde + NADP+  (cytosol)
   Genes: WP_039395179.1